Bradi4g34680 targets
Brachypodium distachyon, PlantRegMap

Method: promoter scan with the factor's binding motif, no further support

Genes with the motif in their promoter (1192):
Bradi0135s00100, Bradi1g00219, Bradi1g01350, Bradi1g01357, Bradi1g01650, Bradi1g01680, Bradi1g01835, Bradi1g01958, Bradi1g02240, Bradi1g02680, Bradi1g02720, Bradi1g02730, Bradi1g02880, Bradi1g03207, Bradi1g03480, Bradi1g03920, Bradi1g03965, Bradi1g04191, Bradi1g04679, Bradi1g04810, Bradi1g05198, Bradi1g05202, Bradi1g05306, Bradi1g05322, Bradi1g05690,
Bradi1g05752, Bradi1g06366, Bradi1g06387, Bradi1g06422, Bradi1g07027, Bradi1g07260, Bradi1g07620, Bradi1g07630, Bradi1g07991, Bradi1g08040, Bradi1g08270, Bradi1g08873, Bradi1g09110, Bradi1g09609, Bradi1g09760, Bradi1g09835, Bradi1g10100, Bradi1g10120, Bradi1g10270, Bradi1g10500, Bradi1g10710, Bradi1g10720, Bradi1g10760, Bradi1g10810, Bradi1g10850,
Bradi1g11027, Bradi1g11230, Bradi1g11980, Bradi1g12157, Bradi1g12770, Bradi1g12852, Bradi1g13115, Bradi1g13226, Bradi1g13240, Bradi1g13352, Bradi1g13516, Bradi1g13550, Bradi1g13971, Bradi1g13973, Bradi1g14422, Bradi1g14820, Bradi1g14830, Bradi1g14835, Bradi1g14877, Bradi1g15190, Bradi1g15340, Bradi1g15377, Bradi1g15640, Bradi1g15805, Bradi1g15891,
Bradi1g15983, Bradi1g16500, Bradi1g16643, Bradi1g17070, Bradi1g17250, Bradi1g17450, Bradi1g17460, Bradi1g17940, Bradi1g18010, Bradi1g18110, Bradi1g18595, Bradi1g18860, Bradi1g19080, Bradi1g19165, Bradi1g19360, Bradi1g19441, Bradi1g19599, Bradi1g19840, Bradi1g20230, Bradi1g20450, Bradi1g20510, Bradi1g20527, Bradi1g20801, Bradi1g21170, Bradi1g21308,
Bradi1g21320, Bradi1g21435, Bradi1g21540, Bradi1g21850, Bradi1g21890, Bradi1g22530, Bradi1g22642, Bradi1g23030, Bradi1g23410, Bradi1g23691, Bradi1g23990, Bradi1g24115, Bradi1g24360, Bradi1g24690, Bradi1g24700, Bradi1g24840, Bradi1g25260, Bradi1g25497, Bradi1g25795, Bradi1g25916, Bradi1g25933, Bradi1g25977, Bradi1g26000, Bradi1g26050, Bradi1g26060,
Bradi1g26603, Bradi1g26782, Bradi1g27115, Bradi1g27230, Bradi1g27316, Bradi1g27700, Bradi1g27790, Bradi1g27943, Bradi1g28310, Bradi1g28586, Bradi1g28600, Bradi1g28627, Bradi1g28733, Bradi1g28810, Bradi1g28836, Bradi1g28840, Bradi1g28847, Bradi1g28860, Bradi1g29167, Bradi1g29366, Bradi1g29515, Bradi1g29570, Bradi1g29805, Bradi1g29812, Bradi1g29840,
Bradi1g30400, Bradi1g30480, Bradi1g31140, Bradi1g31187, Bradi1g31400, Bradi1g31580, Bradi1g31700, Bradi1g32140, Bradi1g32280, Bradi1g32480, Bradi1g32547, Bradi1g32630, Bradi1g32747, Bradi1g32757, Bradi1g32850, Bradi1g33380, Bradi1g33616, Bradi1g33800, Bradi1g33803, Bradi1g33843, Bradi1g33904, Bradi1g34010, Bradi1g34155, Bradi1g34447, Bradi1g34516,
Bradi1g35040, Bradi1g35751, Bradi1g36090, Bradi1g36110, Bradi1g36150, Bradi1g36387, Bradi1g36711, Bradi1g37311, Bradi1g37510, Bradi1g37530, Bradi1g38275, Bradi1g38317, Bradi1g38350, Bradi1g38650, Bradi1g38837, Bradi1g38928, Bradi1g39006, Bradi1g39213, Bradi1g40290, Bradi1g40710, Bradi1g40732, Bradi1g41651, Bradi1g41808, Bradi1g41840, Bradi1g41957,
Bradi1g41990, Bradi1g42591, Bradi1g42760, Bradi1g42800, Bradi1g42876, Bradi1g43000, Bradi1g43350, Bradi1g44256, Bradi1g44317, Bradi1g45150, Bradi1g45270, Bradi1g45272, Bradi1g45470, Bradi1g45567, Bradi1g45600, Bradi1g47290, Bradi1g47320, Bradi1g47490, Bradi1g47501, Bradi1g48330, Bradi1g48810, Bradi1g49290, Bradi1g49790, Bradi1g49847, Bradi1g50180,
Bradi1g50220, Bradi1g50426, Bradi1g50810, Bradi1g50963, Bradi1g50980, Bradi1g51230, Bradi1g51430, Bradi1g51460, Bradi1g51480, Bradi1g51520, Bradi1g51540, Bradi1g51740, Bradi1g52070, Bradi1g52431, Bradi1g52610, Bradi1g52660, Bradi1g53182, Bradi1g53600, Bradi1g53652, Bradi1g53980, Bradi1g54007, Bradi1g54100, Bradi1g54280, Bradi1g54350, Bradi1g54946,
Bradi1g55105, Bradi1g55775, Bradi1g55830, Bradi1g56200, Bradi1g56620, Bradi1g56690, Bradi1g56695, Bradi1g56743, Bradi1g56950, Bradi1g57293, Bradi1g57552, Bradi1g57900, Bradi1g58160, Bradi1g58350, Bradi1g58540, Bradi1g58711, Bradi1g58780, Bradi1g58810, Bradi1g58835, Bradi1g58864, Bradi1g58997, Bradi1g59100, Bradi1g59408, Bradi1g59690, Bradi1g59820,
Bradi1g59887, Bradi1g60055, Bradi1g60250, Bradi1g60420, Bradi1g60560, Bradi1g60800, Bradi1g60920, Bradi1g61497, Bradi1g61540, Bradi1g61545, Bradi1g62070, Bradi1g62290, Bradi1g62720, Bradi1g62760, Bradi1g63006, Bradi1g63010, Bradi1g63160, Bradi1g63250, Bradi1g63365, Bradi1g63710, Bradi1g64448, Bradi1g64570, Bradi1g64610, Bradi1g64850, Bradi1g64910,
Bradi1g64920, Bradi1g65263, Bradi1g65377, Bradi1g65520, Bradi1g65530, Bradi1g65740, Bradi1g66163, Bradi1g66390, Bradi1g66731, Bradi1g66850, Bradi1g67160, Bradi1g67260, Bradi1g68040, Bradi1g68450, Bradi1g68476, Bradi1g68505, Bradi1g69040, Bradi1g69277, Bradi1g69390, Bradi1g70135, Bradi1g70300, Bradi1g70350, Bradi1g70490, Bradi1g70570, Bradi1g70710,
Bradi1g71290, Bradi1g71410, Bradi1g71420, Bradi1g71730, Bradi1g72563, Bradi1g73013, Bradi1g73830, Bradi1g74030, Bradi1g74080, Bradi1g74161, Bradi1g74650, Bradi1g74790, Bradi1g75087, Bradi1g75231, Bradi1g75380, Bradi1g75388, Bradi1g75640, Bradi1g76110, Bradi1g76140, Bradi1g76250, Bradi1g76387, Bradi1g76707, Bradi1g76840, Bradi1g77016, Bradi1g77179,
Bradi1g77182, Bradi1g77290, Bradi1g77340, Bradi1g77420, Bradi1g77910, Bradi1g78070, Bradi1g78310, Bradi1g78740, Bradi2g00423, Bradi2g00690, Bradi2g00760, Bradi2g00767, Bradi2g00803, Bradi2g00824, Bradi2g00831, Bradi2g00840, Bradi2g00915, Bradi2g00930, Bradi2g01228, Bradi2g02206, Bradi2g02626, Bradi2g02870, Bradi2g03175, Bradi2g03357, Bradi2g03580,
Bradi2g03687, Bradi2g03960, Bradi2g04170, Bradi2g04210, Bradi2g04280, Bradi2g04620, Bradi2g04624, Bradi2g04670, Bradi2g04767, Bradi2g04842, Bradi2g05042, Bradi2g05300, Bradi2g05510, Bradi2g05630, Bradi2g05802, Bradi2g06540, Bradi2g06690, Bradi2g06830, Bradi2g06940, Bradi2g07100, Bradi2g07116, Bradi2g07170, Bradi2g07237, Bradi2g07303, Bradi2g07650,
Bradi2g07865, Bradi2g08045, Bradi2g08310, Bradi2g08330, Bradi2g08390, Bradi2g09020, Bradi2g09110, Bradi2g09407, Bradi2g10017, Bradi2g10146, Bradi2g10330, Bradi2g10435, Bradi2g10560, Bradi2g10900, Bradi2g10990, Bradi2g11220, Bradi2g11470, Bradi2g11584, Bradi2g11591, Bradi2g11920, Bradi2g12037, Bradi2g12130, Bradi2g12216, Bradi2g12405, Bradi2g12427,
Bradi2g13110, Bradi2g13150, Bradi2g13437, Bradi2g13535, Bradi2g13800, Bradi2g14101, Bradi2g14250, Bradi2g14440, Bradi2g14470, Bradi2g14621, Bradi2g14830, Bradi2g15250, Bradi2g15500, Bradi2g16223, Bradi2g16710, Bradi2g16740, Bradi2g16854, Bradi2g16877, Bradi2g17062, Bradi2g17493, Bradi2g18530, Bradi2g18723, Bradi2g18930, Bradi2g19153, Bradi2g19453,
Bradi2g19790, Bradi2g20050, Bradi2g20183, Bradi2g20250, Bradi2g20260, Bradi2g20280, Bradi2g20606, Bradi2g21170, Bradi2g21290, Bradi2g21380, Bradi2g21770, Bradi2g21780, Bradi2g21812, Bradi2g22220, Bradi2g22227, Bradi2g22290, Bradi2g22950, Bradi2g23040, Bradi2g23050, Bradi2g23240, Bradi2g23413, Bradi2g23535, Bradi2g24130, Bradi2g24252, Bradi2g24790,
Bradi2g24825, Bradi2g24971, Bradi2g25130, Bradi2g25333, Bradi2g25390, Bradi2g25500, Bradi2g25610, Bradi2g25920, Bradi2g26040, Bradi2g26121, Bradi2g26160, Bradi2g26807, Bradi2g26880, Bradi2g27190, Bradi2g27662, Bradi2g27904, Bradi2g28000, Bradi2g28212, Bradi2g29278, Bradi2g30470, Bradi2g30824, Bradi2g31072, Bradi2g31200, Bradi2g32270, Bradi2g33011,
Bradi2g33270, Bradi2g33300, Bradi2g33650, Bradi2g34080, Bradi2g34130, Bradi2g34187, Bradi2g34547, Bradi2g34560, Bradi2g34570, Bradi2g35007, Bradi2g35282, Bradi2g35723, Bradi2g35740, Bradi2g35900, Bradi2g36080, Bradi2g36090, Bradi2g36217, Bradi2g36277, Bradi2g36635, Bradi2g36770, Bradi2g36790, Bradi2g36801, Bradi2g37276, Bradi2g37320, Bradi2g37587,
Bradi2g37610, Bradi2g37911, Bradi2g38413, Bradi2g38530, Bradi2g38981, Bradi2g39235, Bradi2g39240, Bradi2g39435, Bradi2g39740, Bradi2g40906, Bradi2g41100, Bradi2g41130, Bradi2g41335, Bradi2g41473, Bradi2g41656, Bradi2g41710, Bradi2g41957, Bradi2g41990, Bradi2g42023, Bradi2g42190, Bradi2g42260, Bradi2g42926, Bradi2g42940, Bradi2g43430, Bradi2g43557,
Bradi2g43590, Bradi2g43720, Bradi2g45050, Bradi2g45160, Bradi2g45220, Bradi2g45675, Bradi2g45730, Bradi2g45817, Bradi2g46020, Bradi2g46210, Bradi2g46312, Bradi2g46320, Bradi2g46550, Bradi2g46670, Bradi2g46850, Bradi2g46970, Bradi2g46980, Bradi2g47215, Bradi2g47330, Bradi2g47430, Bradi2g47530, Bradi2g47880, Bradi2g48300, Bradi2g48387, Bradi2g48700,
Bradi2g48750, Bradi2g49510, Bradi2g49747, Bradi2g49792, Bradi2g50520, Bradi2g50526, Bradi2g51320, Bradi2g51517, Bradi2g51750, Bradi2g51990, Bradi2g52000, Bradi2g52160, Bradi2g52350, Bradi2g52490, Bradi2g52650, Bradi2g52881, Bradi2g52940, Bradi2g52987, Bradi2g53130, Bradi2g53975, Bradi2g54190, Bradi2g54290, Bradi2g54800, Bradi2g54910, Bradi2g55030,
Bradi2g55040, Bradi2g55380, Bradi2g55740, Bradi2g55750, Bradi2g55760, Bradi2g55930, Bradi2g56470, Bradi2g56480, Bradi2g56875, Bradi2g56927, Bradi2g57340, Bradi2g57398, Bradi2g57597, Bradi2g57697, Bradi2g57944, Bradi2g58030, Bradi2g58180, Bradi2g58940, Bradi2g59010, Bradi2g59850, Bradi2g59933, Bradi2g60090, Bradi2g60256, Bradi2g60557, Bradi2g60780,
Bradi2g60904, Bradi2g60926, Bradi2g60940, Bradi2g61657, Bradi2g62596, Bradi2g62641, Bradi2g62710, Bradi3g00500, Bradi3g00513, Bradi3g00620, Bradi3g00721, Bradi3g00757, Bradi3g00762, Bradi3g00767, Bradi3g00792, Bradi3g00967, Bradi3g01320, Bradi3g01330, Bradi3g01390, Bradi3g01640, Bradi3g01930, Bradi3g02032, Bradi3g02196, Bradi3g02483, Bradi3g02487,
Bradi3g02497, Bradi3g02650, Bradi3g02782, Bradi3g03350, Bradi3g03637, Bradi3g03945, Bradi3g04517, Bradi3g04525, Bradi3g04533, Bradi3g04560, Bradi3g04953, Bradi3g05012, Bradi3g05960, Bradi3g06040, Bradi3g06197, Bradi3g06340, Bradi3g06480, Bradi3g06917, Bradi3g06980, Bradi3g07100, Bradi3g07120, Bradi3g07275, Bradi3g07435, Bradi3g07988, Bradi3g08168,
Bradi3g08580, Bradi3g08637, Bradi3g09032, Bradi3g09441, Bradi3g09520, Bradi3g09525, Bradi3g09730, Bradi3g09920, Bradi3g10037, Bradi3g10260, Bradi3g10325, Bradi3g10350, Bradi3g10697, Bradi3g10787, Bradi3g10845, Bradi3g11145, Bradi3g12566, Bradi3g12940, Bradi3g13275, Bradi3g14035, Bradi3g14430, Bradi3g14590, Bradi3g14685, Bradi3g14840, Bradi3g15020,
Bradi3g15077, Bradi3g15390, Bradi3g15599, Bradi3g15690, Bradi3g16733, Bradi3g17130, Bradi3g17208, Bradi3g17242, Bradi3g17324, Bradi3g17503, Bradi3g17544, Bradi3g17610, Bradi3g17780, Bradi3g18135, Bradi3g18240, Bradi3g18320, Bradi3g18370, Bradi3g18480, Bradi3g18570, Bradi3g18580, Bradi3g18663, Bradi3g18750, Bradi3g18907, Bradi3g18945, Bradi3g19165,
Bradi3g20070, Bradi3g20268, Bradi3g20490, Bradi3g20946, Bradi3g21317, Bradi3g21630, Bradi3g22820, Bradi3g22920, Bradi3g22960, Bradi3g23060, Bradi3g23230, Bradi3g23263, Bradi3g23800, Bradi3g23880, Bradi3g24670, Bradi3g24710, Bradi3g25380, Bradi3g25640, Bradi3g25658, Bradi3g26846, Bradi3g26850, Bradi3g26973, Bradi3g27215, Bradi3g27260, Bradi3g27489,
Bradi3g27917, Bradi3g28003, Bradi3g28055, Bradi3g28220, Bradi3g28455, Bradi3g28460, Bradi3g28555, Bradi3g28780, Bradi3g28787, Bradi3g30090, Bradi3g30210, Bradi3g30420, Bradi3g30680, Bradi3g30860, Bradi3g31580, Bradi3g31712, Bradi3g31750, Bradi3g32043, Bradi3g32180, Bradi3g32297, Bradi3g32427, Bradi3g32950, Bradi3g33106, Bradi3g33112, Bradi3g34003,
Bradi3g34120, Bradi3g34235, Bradi3g34240, Bradi3g34355, Bradi3g34375, Bradi3g34610, Bradi3g34780, Bradi3g34820, Bradi3g35050, Bradi3g35680, Bradi3g35920, Bradi3g35990, Bradi3g36370, Bradi3g36470, Bradi3g37130, Bradi3g37187, Bradi3g37700, Bradi3g37750, Bradi3g38747, Bradi3g38840, Bradi3g38860, Bradi3g39310, Bradi3g39670, Bradi3g40265, Bradi3g40320,
Bradi3g40666, Bradi3g40775, Bradi3g40941, Bradi3g40970, Bradi3g41100, Bradi3g41661, Bradi3g41720, Bradi3g42773, Bradi3g42776, Bradi3g43060, Bradi3g43390, Bradi3g43630, Bradi3g44030, Bradi3g45460, Bradi3g45710, Bradi3g45993, Bradi3g46050, Bradi3g46134, Bradi3g46370, Bradi3g46855, Bradi3g46925, Bradi3g47110, Bradi3g47150, Bradi3g47700, Bradi3g48042,
Bradi3g48880, Bradi3g49030, Bradi3g49133, Bradi3g49230, Bradi3g49320, Bradi3g49700, Bradi3g49830, Bradi3g50508, Bradi3g50625, Bradi3g51790, Bradi3g52006, Bradi3g52080, Bradi3g52160, Bradi3g52220, Bradi3g52230, Bradi3g52505, Bradi3g52553, Bradi3g52560, Bradi3g52862, Bradi3g52951, Bradi3g53095, Bradi3g53200, Bradi3g53810, Bradi3g53837, Bradi3g53930,
Bradi3g53940, Bradi3g54110, Bradi3g54140, Bradi3g54350, Bradi3g54717, Bradi3g54847, Bradi3g54940, Bradi3g55210, Bradi3g55700, Bradi3g56120, Bradi3g56230, Bradi3g57220, Bradi3g57330, Bradi3g57387, Bradi3g57766, Bradi3g57790, Bradi3g58010, Bradi3g58190, Bradi3g58610, Bradi3g58870, Bradi3g58920, Bradi3g59120, Bradi3g59577, Bradi3g60110, Bradi3g60330,
Bradi3g60530, Bradi3g60740, Bradi3g60950, Bradi4g00950, Bradi4g01207, Bradi4g01260, Bradi4g01513, Bradi4g01966, Bradi4g02040, Bradi4g02350, Bradi4g02676, Bradi4g03060, Bradi4g03410, Bradi4g03490, Bradi4g03767, Bradi4g03800, Bradi4g04000, Bradi4g04101, Bradi4g04232, Bradi4g04290, Bradi4g04310, Bradi4g04655, Bradi4g04680, Bradi4g05056, Bradi4g05291,
Bradi4g05490, Bradi4g05610, Bradi4g05890, Bradi4g05930, Bradi4g06190, Bradi4g06390, Bradi4g06660, Bradi4g06715, Bradi4g06916, Bradi4g07075, Bradi4g07534, Bradi4g07560, Bradi4g07906, Bradi4g08010, Bradi4g08187, Bradi4g08210, Bradi4g08700, Bradi4g09250, Bradi4g09648, Bradi4g09990, Bradi4g10250, Bradi4g10310, Bradi4g10356, Bradi4g10373, Bradi4g11133,
Bradi4g11347, Bradi4g11367, Bradi4g11543, Bradi4g11635, Bradi4g11636, Bradi4g11638, Bradi4g11680, Bradi4g11871, Bradi4g12250, Bradi4g12840, Bradi4g13219, Bradi4g13310, Bradi4g13327, Bradi4g13550, Bradi4g13779, Bradi4g14028, Bradi4g14033, Bradi4g14270, Bradi4g14601, Bradi4g15113, Bradi4g15114, Bradi4g15150, Bradi4g15440, Bradi4g16116, Bradi4g16133,
Bradi4g16467, Bradi4g16630, Bradi4g16820, Bradi4g16885, Bradi4g17111, Bradi4g17233, Bradi4g17260, Bradi4g17270, Bradi4g18187, Bradi4g18252, Bradi4g18307, Bradi4g18350, Bradi4g18368, Bradi4g18383, Bradi4g19000, Bradi4g19065, Bradi4g19557, Bradi4g19600, Bradi4g20000, Bradi4g21540, Bradi4g22005, Bradi4g22169, Bradi4g22237, Bradi4g22745, Bradi4g23152,
Bradi4g23254, Bradi4g23706, Bradi4g23722, Bradi4g23737, Bradi4g24017, Bradi4g24390, Bradi4g24610, Bradi4g24767, Bradi4g24959, Bradi4g25572, Bradi4g25646, Bradi4g25740, Bradi4g25880, Bradi4g25930, Bradi4g26082, Bradi4g26317, Bradi4g26450, Bradi4g26850, Bradi4g27310, Bradi4g27456, Bradi4g27740, Bradi4g27960, Bradi4g28160, Bradi4g28415, Bradi4g28872,
Bradi4g28970, Bradi4g29021, Bradi4g29087, Bradi4g29150, Bradi4g29230, Bradi4g29260, Bradi4g30070, Bradi4g30120, Bradi4g30140, Bradi4g30550, Bradi4g30753, Bradi4g31166, Bradi4g31233, Bradi4g31380, Bradi4g31410, Bradi4g31417, Bradi4g31500, Bradi4g31645, Bradi4g31920, Bradi4g32085, Bradi4g32360, Bradi4g33275, Bradi4g33288, Bradi4g34000, Bradi4g34075,
Bradi4g34530, Bradi4g34820, Bradi4g35075, Bradi4g35336, Bradi4g35620, Bradi4g35790, Bradi4g35867, Bradi4g36077, Bradi4g36127, Bradi4g36240, Bradi4g36420, Bradi4g36690, Bradi4g36820, Bradi4g36910, Bradi4g36956, Bradi4g36962, Bradi4g37310, Bradi4g37820, Bradi4g38000, Bradi4g38223, Bradi4g38357, Bradi4g38363, Bradi4g38460, Bradi4g38480, Bradi4g38510,
Bradi4g38630, Bradi4g38840, Bradi4g38860, Bradi4g38965, Bradi4g39080, Bradi4g39470, Bradi4g39480, Bradi4g39680, Bradi4g40182, Bradi4g40300, Bradi4g40473, Bradi4g40476, Bradi4g40900, Bradi4g41000, Bradi4g41070, Bradi4g41117, Bradi4g41127, Bradi4g41480, Bradi4g41527, Bradi4g41634, Bradi4g41830, Bradi4g42481, Bradi4g42686, Bradi4g42692, Bradi4g43270,
Bradi4g43280, Bradi4g43330, Bradi4g43390, Bradi4g43400, Bradi4g43560, Bradi4g43571, Bradi4g44211, Bradi4g44480, Bradi4g44684, Bradi4g44920, Bradi4g44941, Bradi4g45180, Bradi5g00460, Bradi5g00540, Bradi5g01155, Bradi5g01616, Bradi5g01935, Bradi5g02200, Bradi5g02255, Bradi5g02320, Bradi5g02367, Bradi5g02453, Bradi5g02796, Bradi5g02820, Bradi5g02840,
Bradi5g03090, Bradi5g03460, Bradi5g03755, Bradi5g04740, Bradi5g05070, Bradi5g05176, Bradi5g05226, Bradi5g06660, Bradi5g06677, Bradi5g08162, Bradi5g08220, Bradi5g08527, Bradi5g10080, Bradi5g10190, Bradi5g10524, Bradi5g10564, Bradi5g10787, Bradi5g10891, Bradi5g10952, Bradi5g10954, Bradi5g11190, Bradi5g11650, Bradi5g11656, Bradi5g11670, Bradi5g11920,
Bradi5g12110, Bradi5g12205, Bradi5g12330, Bradi5g12590, Bradi5g12730, Bradi5g13197, Bradi5g13473, Bradi5g13663, Bradi5g13727, Bradi5g13823, Bradi5g13830, Bradi5g13840, Bradi5g14250, Bradi5g14510, Bradi5g14511, Bradi5g14860, Bradi5g14960, Bradi5g15090, Bradi5g15150, Bradi5g15480, Bradi5g15942, Bradi5g16257, Bradi5g16270, Bradi5g16360, Bradi5g16370,
Bradi5g16380, Bradi5g16525, Bradi5g16860, Bradi5g17010, Bradi5g17057, Bradi5g17653, Bradi5g18525, Bradi5g18630, Bradi5g18760, Bradi5g19590, Bradi5g19734, Bradi5g19853, Bradi5g19868, Bradi5g19970, Bradi5g20758, Bradi5g21290, Bradi5g21610, Bradi5g21700, Bradi5g22170, Bradi5g22517, Bradi5g22547, Bradi5g22836, Bradi5g22879, Bradi5g22940, Bradi5g23077,
Bradi5g23340, Bradi5g23380, Bradi5g23542, Bradi5g23790, Bradi5g23867, Bradi5g24370, Bradi5g24480, Bradi5g24850, Bradi5g24860, Bradi5g25100, Bradi5g25153, Bradi5g25506, Bradi5g26460, Bradi5g26670, Bradi5g27251, Bradi5g27530, Bradi5g27550
